Organism: Panicum hallii
Source: MapMan bin assignment (PLAZA 5.0)

Genes assigned to this bin (2):
- Pahal.1G056700
- Pahal.5G419000

MapMan bin: Cytoskeleton organisation > nuclear dynamics > nuclear movement > SUN-WIP cytoskeleton-nucleoskeleton-linker complex > inner nuclear envelope component Cter-SUN
Identifier: 20.4.2.1.1
Parent bin: Cytoskeleton organisation > nuclear dynamics > nuclear movement > SUN-WIP cytoskeleton-nucleoskeleton-linker complex
